Coenzyme metabolism > pyridoxalphosphate biosynthesis > salvage biosynthetic pathway
Chlamydomonas reinhardtii, MapMan bin assignment (PLAZA 5.0)

Identifier: 7.7.2
Parent bin: Coenzyme metabolism > pyridoxalphosphate biosynthesis
Child terms with annotated genes: Coenzyme metabolism > pyridoxalphosphate biosynthesis > salvage biosynthetic pathway > pyridoxal kinase (SNO1/SOS4) (1)

Coenzyme metabolism > pyridoxalphosphate biosynthesis > salvage biosynthetic pathway > pyridoxal kinase (SNO1/SOS4) (1):
CHLRE_03g173800v5
